Organism: Davidia involucrata
Source: MapMan bin assignment (PLAZA 5.0)

Genes assigned to this bin (2):
- Dinv29750
- Dinv44376

MapMan bin: Protein homeostasis > ubiquitin-proteasome system > ubiquitin-fold protein deconjugation > SUMO deconjugation > protease (ELS)
Identifier: 19.2.3.2.1
Parent bin: Protein homeostasis > ubiquitin-proteasome system > ubiquitin-fold protein deconjugation > SUMO deconjugation
